# Protein biosynthesis > ribosome biogenesis > rRNA biosynthesis > rRNA processing factor (IRP1)

Organism: Beta vulgaris
Source: MapMan bin assignment (PLAZA 5.0)

Genes assigned to this bin (3):
- EL10Ac6g13752
- EL10Ac7g17872
- EL10Ac7g18005

Identifier: 17.1.1.4
Parent bin: Protein biosynthesis > ribosome biogenesis > rRNA biosynthesis
